Propanoate metabolism - Rhizobium hidalgonense
KEGG pathway rhid00640
Organism: Rhizobium hidalgonense (Prokaryotes > Bacteria > Alphaproteobacteria > Rhizobium)
The steps and any description are KEGG's general ones. This genome's genes are matched to them by orthology.
Class: Metabolism > Carbohydrate metabolism

Propanoyl-CoA metabolism, propanoyl-CoA => succinyl-CoA (module M00741, complete in this genome)
1) Propanoyl-CoA => (S)-Methylmalonyl-CoA. ATP + Propanoyl-CoA + HCO3- <=> ADP + Orthophosphate + (S)-Methylmalonyl-CoA (R01859, EC 6.4.1.3). Catalysed by propionyl-CoA carboxylase alpha subunit: FFM81_010220; propionyl-CoA carboxylase beta subunit: FFM81_010190.
2) (S)-Methylmalonyl-CoA <=> (R)-Methylmalonyl-CoA. (R)-Methylmalonyl-CoA <=> (S)-Methylmalonyl-CoA (R02765, EC 5.1.99.1). Catalysed by methylmalonyl-CoA/ethylmalonyl-CoA epimerase: mce (FFM81_013020).
3) (R)-Methylmalonyl-CoA <=> Succinyl-CoA (R00833, EC 5.4.99.2). Catalysed by methylmalonyl-CoA mutase: scpA (FFM81_028680).

Further reactions
  Propanoyl-CoA <=> Propenoyl-CoA. Electron-transferring flavoprotein + Propanoyl-CoA <=> Reduced electron-transferring flavoprotein + Propenoyl-CoA (R04432, EC 1.3.8.1). Catalysed by butyryl-CoA dehydrogenase: FFM81_022670.
  Propenoyl-CoA <=> 3-Hydroxypropionyl-CoA. 3-Hydroxypropionyl-CoA <=> Propenoyl-CoA + H2O (R03045, EC 4.2.1.17). Catalysed by enoyl-CoA hydratase: FFM81_019295; 3-hydroxyacyl-CoA dehydrogenase / enoyl-CoA hydratase / 3-hydroxybutyryl-CoA epimerase: FFM81_018175.
  3-Oxopropanoate => Acetyl-CoA. 3-Oxopropanoate + CoA + NAD+ <=> Acetyl-CoA + CO2 + NADH + H+ (R00705, EC 1.2.1.18, 1.2.1.27). Catalysed by malonate-semialdehyde dehydrogenase (acetylating) / methylmalonate-semialdehyde dehydrogenase: FFM81_017280.
  3-Oxopropanoate => Acetyl-CoA. 3-Oxopropanoate + CoA + NADP+ <=> Acetyl-CoA + CO2 + NADPH + H+ (R00706, EC 1.2.1.18). Catalysed by malonate-semialdehyde dehydrogenase (acetylating) / methylmalonate-semialdehyde dehydrogenase: FFM81_017280.
  Propanoyl-CoA <=> Propionyladenylate. Propionyladenylate + CoA <=> AMP + Propanoyl-CoA (R00926, EC 6.2.1.1, 6.2.1.17). Catalysed by acetyl-CoA synthetase: acs (FFM81_021205), FFM81_002045, acs (FFM81_025560), acs (FFM81_032215); propionyl-CoA synthetase: FFM81_021190.
  Propionyladenylate <=> Propanoate. ATP + Propanoate <=> Diphosphate + Propionyladenylate (R01354, EC 6.2.1.1, 6.2.1.17). Catalysed by acetyl-CoA synthetase: acs, FFM81_002045; propionyl-CoA synthetase: FFM81_021190.
  Thiamin diphosphate + 2-Oxobutanoate => 2-(alpha-Hydroxypropyl)thiamine diphosphate. 2-Oxobutanoate + Thiamin diphosphate <=> 2-(alpha-Hydroxypropyl)thiamine diphosphate + CO2 (R10996, EC 1.2.4.4). Catalysed by 2-oxoisovalerate dehydrogenase E1 component subunit alpha: FFM81_022665; 2-oxoisovalerate dehydrogenase E1 component subunit beta: FFM81_022660; 2-oxoisovalerate dehydrogenase E1 component: FFM81_031280.
  2-(alpha-Hydroxypropyl)thiamine diphosphate + Enzyme N6-(lipoyl)lysine <=> Enzyme N6-(S-propyldihydrolipoyl)lysine + Thiamin diphosphate (R10997, EC 1.2.4.4). Catalysed by 2-oxoisovalerate dehydrogenase E1 component subunit alpha: FFM81_022665; 2-oxoisovalerate dehydrogenase E1 component subunit beta: FFM81_022660; 2-oxoisovalerate dehydrogenase E1 component: FFM81_031280.
  Enzyme N6-(S-propyldihydrolipoyl)lysine => Enzyme N6-(dihydrolipoyl)lysine + Propanoyl-CoA. Propanoyl-CoA + Enzyme N6-(dihydrolipoyl)lysine <=> CoA + Enzyme N6-(S-propyldihydrolipoyl)lysine (R10998, EC 2.3.1.168). Catalysed by 2-oxoisovalerate dehydrogenase E2 component (dihydrolipoyl transacylase): FFM81_022655.
  Enzyme N6-(dihydrolipoyl)lysine => Enzyme N6-(lipoyl)lysine. Enzyme N6-(dihydrolipoyl)lysine + NAD+ <=> Enzyme N6-(lipoyl)lysine + NADH + H+ (R07618, EC 1.8.1.4). Catalysed by dihydrolipoyl dehydrogenase: lpdA (FFM81_022650), FFM81_001340, lpdA (FFM81_011325).
  Propanoate <=> Propanoyl-CoA. Acetyl-CoA + Propanoate <=> Acetate + Propanoyl-CoA (R00928, EC 2.8.3.1). Catalysed by propionate CoA-transferase: FFM81_012490, FFM81_023510, FFM81_032205.
  Propanoate <=> Propanoyl phosphate. ATP + Propanoate <=> ADP + Propanoyl phosphate (R01353, EC 2.7.2.1). Catalysed by acetate kinase: FFM81_003765.
  3-Oxopropanoate <=> beta-Alanine. L-Alanine + 3-Oxopropanoate <=> Pyruvate + beta-Alanine (R00907, EC 2.6.1.18). Catalysed by beta-alanine--pyruvate transaminase: FFM81_005700, FFM81_024945.
  beta-Alanine <=> 3-Oxopropanoate. beta-Alanine + 2-Oxoglutarate <=> 3-Oxopropanoate + L-Glutamate (R00908, EC 2.6.1.19). Catalysed by 4-aminobutyrate aminotransferase: FFM81_020635.
  Acetyl-CoA => Malonyl-CoA. ATP + Acetyl-CoA + HCO3- <=> ADP + Orthophosphate + Malonyl-CoA (R00742, EC 6.4.1.2). Catalysed by acetyl-CoA carboxylase, biotin carboxylase subunit: accC (FFM81_022135), accC (FFM81_011690); acetyl-CoA carboxylase carboxyl transferase subunit alpha: FFM81_001760; acetyl-CoA carboxylase carboxyl transferase subunit beta: FFM81_021015; acetyl-CoA carboxylase biotin carboxyl carrier protein: FFM81_022130, FFM81_011685.
  Malonyl-CoA => Acetyl-CoA. Malonyl-CoA <=> Acetyl-CoA + CO2 (R00233, EC 4.1.1.9). Catalysed by malonyl-CoA decarboxylase: FFM81_023690.
  (S)-Methylmalonate semialdehyde => Propanoyl-CoA. (S)-Methylmalonate semialdehyde + CoA + NAD+ <=> Propanoyl-CoA + CO2 + NADH + H+ (R00935, EC 1.2.1.27). Catalysed by malonate-semialdehyde dehydrogenase (acetylating) / methylmalonate-semialdehyde dehydrogenase: FFM81_017280.
  Succinate <=> Succinyl-CoA. ATP + Succinate + CoA <=> ADP + Orthophosphate + Succinyl-CoA (R00405, EC 6.2.1.5). Catalysed by succinyl-CoA synthetase alpha subunit: sucD (FFM81_001300); succinyl-CoA synthetase beta subunit: sucC (FFM81_001290).
  Glycerone phosphate => Methylglyoxal. Glycerone phosphate <=> Methylglyoxal + Orthophosphate (R01016, EC 4.2.3.3). Catalysed by methylglyoxal synthase: FFM81_020220.
  Methylglyoxal => Hydroxyacetone. Methylglyoxal + NADH + H+ <=> Hydroxyacetone + NAD+ (R10718, EC 1.1.1.-). Catalysed by methylglyoxal reductase: FFM81_023645.
  (S)-Lactate <=> Lactoyl-CoA. Lactoyl-CoA + Propanoate <=> (S)-Lactate + Propanoyl-CoA (R01449, EC 2.8.3.1). Catalysed by propionate CoA-transferase: FFM81_012490, FFM81_023510, FFM81_032205.

Modules complete in this genome
  Propanoyl-CoA metabolism, propanoyl-CoA => succinyl-CoA (M00741)
